Hippo-Merlin signaling dysregulation
Gallus gallus pathway, WikiPathways WP4541
This pathway was inferred from Homo sapiens pathway WP4541.gpml (WP4541_r128259) with a 86.0% conversion rate.
Classified as: Hippo signaling pathway; disease pathway; altered Hippo signaling pathway; signaling pathway

The Hippo-Merlin(NF2) signaling pathway can become dysregulated at many points as observed in malignant mesothelioma cells. Extracellular signals via cadherin, CD44, integrin or RTKs, as well as various signaling pathway components, can affect NF2 tumor suppression. Direct alteration of merlin and LATS1/2 can also result in underphosphorylated (activated) YAP1(YY1AP1)/TAZ transcriptional coactivators, leading to the induction of pro-oncogene expression.
This pathway was created based on figure 1 from Sekido et al. Phosphorylation sites were added based on information from PhosphoSitePlus, www.phosphosite.org.

Steps of the pathway (the order is not curated; it follows the arrows of the diagram):
1. (FGFR2, KDR, INSR, FGFR3, IGF1R, KIT, FGFR1, EPHA2, EGFR, CSF1R, FGFR4, FLT1, FLT4, NGFR, MET, PDGFRA, PDGFRB, TEK, FLT3, NTRK1, NTRK2) -| NF2 {P at Ser518}
2. NF2 {P at Ser518} -| PTK2
3. NF2 {P at Ser518} -| LIN28B
4. NF2 {P at Ser518} -> STK3:MST1 {P at Thr183}:SAV1 complex
5. NF2 {P at Ser518} -> NF2 [nucleus] (dashed line)
6. LIN28B -| MIR98
7. MIR98 -| (MYC, N-RAS, H-RAS, KRAS)
8. STK3:MST1 {P at Thr183}:SAV1 complex -> LATS2 {P at Thr1041}:LATS1 {P at Thr1079} complex
9. LATS2 {P at Thr1041}:LATS1 {P at Thr1079} complex -| YAP1 {P at Thr83, P at Tyr407, P at Ser127}:WWTR1 {P at Ser89} complex
10. YAP1 {P at Thr83, P at Tyr407, P at Ser127}:WWTR1 {P at Ser89} complex -> YAP1:WWTR1 complex (dashed line)
11. YAP1 {P at Thr83, P at Tyr407, P at Ser127}:WWTR1 {P at Ser89} complex binds (TEAD1, TEAD2, TEAD3, TEAD4) (inhibited by VGLL4 [nucleus])
12. YAP1 {P at Thr83, P at Tyr407, P at Ser127}:WWTR1 {P at Ser89} complex drives transcription or translation of (CCND1, PLCB4, NOV, FOXM1)
13. NF2 [nucleus] -| DCAF1:CUL4A:DDB1:RBX1 complex
14. DCAF1:CUL4A:DDB1:RBX1 complex -| LATS2:LATS1 {Ub} complex
15. LATS2:LATS1 {Ub} complex -| YAP1 {P at Thr83, P at Tyr407, P at Ser127}:WWTR1 {P at Ser89} complex
16. (PELO, ITGA2, ITGA3, ITGA4, ITGA5, ITGA6, ITGA7, ITGA8, ITGA9, ITGA10, ITGA11, ITGAD, ITGAE, ITGAL, ITGAM, ITGAV, ITGA2B, ITGAX, ITGB1, ITGB2, ITGB3, ITGB4, ITGB5, ITGB6, ITGB7, ITGB8) binds PTK2
17. (CDH1, CDH10, CDH11, CDH12, CDH13, CDH15, CDH16, CDH17, CDH18, CDH19, CDH2, CDH20, CDH22, CDH24, CDH3, CDH4, CDH5, CDH6, CDH7, CDH8, CDH9) binds (CTNNB1, CTNNA1)
18. (CTNNB1, CTNNA1) -> NF2 {P at Ser518}
19. CD44 <-> NF2 {P at Ser518} (dashed line)
20. NF2 RNA -> NF2 {P at Ser518} (inhibited by microRNA; dashed line)
21. AMOT <-> NF2 {P at Ser518} (dashed line)
22. (PRKACA, PRKACB, PRKACG, PRKAR1A, PRKAR2A, PRKAR2B, PRKAR1B, PAK5, PAK3, PAK6, PAK4, PAK1, PAK2) -| NF2 {P at Ser518}
23. PPP1R14A -| PPP1R12A:PPP1CA:PPP1CB:PPP1CC complex
24. PPP1R12A:PPP1CA:PPP1CB:PPP1CC complex -> NF2 {P at Ser518}
25. CXCL10 -> LATS2 {P at Thr1041}:LATS1 {P at Thr1079} complex
26. AJUBA -> LATS2 {P at Thr1041}:LATS1 {P at Thr1079} complex

Gene products (110): CDH1, CDH10, CDH11, CDH12, CDH13, CDH15, CDH17, CDH18, CDH19, CDH2, CDH20, CDH22, CDH3, CDH4, CDH5, CDH6, CDH7, CDH8, CDH9, PRKACA, PRKACB, PRKACG, PRKAR1A, PRKAR2A, PRKAR2B, PELO, ITGA2, ITGA3, ITGA4, ITGA5, ITGA6, ITGA7, ITGA8, ITGA9, ITGA10, ITGA11, ITGAD, ITGAV, ITGA2B, ITGAX, ITGB1, ITGB2, ITGB3, ITGB4, ITGB5, ITGB6, ITGB7, ITGB8, PRKAR1B, LATS2, STK3, LATS1, NF2, MST1, TEAD1, YAP1, WWTR1, TEAD3, TEAD4, FGFR2, KDR, INSR, FGFR3, IGF1R, KIT, FGFR1, EPHA2, EGFR, CSF1R, FGFR4, FLT1, FLT4, NGFR, MET, PDGFRA, PDGFRB, TEK, FLT3, NTRK1, NTRK2, CD44, PAK5, SAV1, PAK3, PAK6, CTNNB1, CCND1, MYC, PTK2, PLCB4, AMOT, LIN28B, PAK4, NOV, VGLL4, N-RAS, H-RAS, PPP1R12A, FOXM1, PAK1, PAK2, KRAS, CTNNA1, PPP1CA, PPP1CB, PPP1CC, DCAF1, CUL4A, DDB1, RBX1

Diagram labels: Integrin; Cadherin; RTK; PKA; PAK; Degradation; Cytoplasmic retention; Nucleus; Pro-oncogenic genes
Notes on components:
- PAK5: PAK,PKAMerlin
- PAK3: PAK,PKAMerlin
- PAK6: PAK,PKAMerlin
- PAK4: PAK,PKAMerlin
- PAK1: PAK,PKAMerlin
- PAK2: PAK,PKAMerlin
References:
- Sekido Y (2018) Targeting the Hippo Pathway Is a New Potential Therapeutic Modality for Malignant Mesothelioma. Cancers (Basel). PMID 29565815